One subsystem of Gut microbiome atlas model msp_0476, a genome-scale metabolic model of Muribaculaceae bacterium sp5 (metagenomic species pangenome msp_0476): 12 reactions.
The model file names no subsystems; reactions are grouped by the subsystem or pathway that their identifiers have in BiGG, VMH, KEGG or MetaCyc, so a group may be only a fragment of its pathway.

1. 2-Dehydro-3-deoxy-D-octonate-8-phosphate, EC 2.5.1.55, 4.1.2.16
   H2O + Phosphoenolpyruvate + D-Arabinose5-phosphate → Phosphate + H+ + 3-Deoxy-D-manno-octulosonate8-phosphate  (cytosol)

2. 3-Deoxy-D-manno-octulosonate-8-phosphate 8-phosphohydrolase, EC 3.1.3.45
   H2O + 3-Deoxy-D-manno-octulosonate8-phosphate → Phosphate + H+ + KDO  (cytosol)

3. CTP:3-deoxy-D-manno-octulosonate cytidylyltransferase, EC 2.7.7.38
   CTP + KDO → PPi + CMP-KDO  (cytosol)

4. 3-deoxy-D-manno-octulosonic acid transferase, EC 2.-.-.-
   CMP-KDO + Lipid IV(A) ⇌ CMP + KDO-lipid IV(A)  (cytosol)

5. 3-deoxy-D-manno-octulosonic acid transferase, EC 2.-.-.-
   CMP-KDO + KDO-lipid IV(A) ⇌ CMP + kdo2-lipid iva  (cytosol)

6. Endotoxin Synthesis (lauroyl transferase), EC 2.3.1.-
   kdo2-lipid iva + Dodecanoyl-ACP → Lauroyl-KDO2-lipid IV(A) + ACP  (cytosol)

7. (R)-3-Hydroxytetradecanoly-[acyl-carrier-protein]:UDP-N-acetyl-, EC 2.3.1.129
   UDP-N-acetylglucosamine + HMA → UDP-3-O-(beta-hydroxymyristoyl)-N-acetylglucosamine + ACP  (cytosol)

8. UDP-3-O-acetylglucosamine deacetylase, EC 3.5.1.-
   H2O + UDP-3-O-(beta-hydroxymyristoyl)-N-acetylglucosamine → Acetate + UDP-3-O-(beta-hydroxymyristoyl)-D-glucosamine  (cytosol)

9. UDP-3-O-(3-hydroxymyristoyl)glucosamine acyltransferase, EC 2.3.1.-
   UDP-3-O-(beta-hydroxymyristoyl)-D-glucosamine + HMA → H+ + UDP-2,3-bis(3-hydroxytetradecanoyl)glucosamine + ACP  (cytosol)

10. UDP-2,3-bis(3-hydroxytetradecanoyl)glucosamine diphosphatase, EC 3.6.1.-
   H2O + UDP-2,3-bis(3-hydroxytetradecanoyl)glucosamine → UMP + Lipid X  (cytosol)

11. UDP-2,3-bis(3-hydroxytetradecanoyl)-beta-D-glucosamine:2,3-bis-(3-, EC 2.4.1.182
   UDP-2,3-bis(3-hydroxytetradecanoyl)glucosamine + Lipid X ⇌ UDP + Lipid A disaccharide  (cytosol)

12. ATP:2,3,2',3'-tetrakis(3-hydroxytetradecanoyl)-D-glucosaminyl-beta-, EC 2.7.1.130
   ATP + Lipid A disaccharide → ADP + Lipid IV(A)  (cytosol)

Subsystem: Lipopolysaccharide biosynthesis